Organism: Vitis vinifera
Source: GrapeCyc enzyme list, placed on PMN pathways by enzyme name (computationally predicted pathway/genome database)

Reaction steps:
1. H+ + ent-kaurene + dioxygen + NADPH => H2O + NADP+ + ent-kaurenol (EC 1.14.13.78)
   no enzyme is linked to this step in the database
2. ent-kaurenol + NADPH + H+ + dioxygen => ent-kaurenal + NADP+ + 2 H2O (EC 1.14.13.78)
   no enzyme is linked to this step in the database
3. ent-kaurenal + NADPH + dioxygen => ent-kaur-16-en-19-oate + NADP+ + H2O (EC 1.14.13.78)
   enzyme: ent-kaur-16-en-19-al oxidase, encoded by Vitvi18g04201, Vitvi00g04654
4. H+ + ent-kaur-16-en-19-oate + dioxygen + NADPH => ent-7α-hydroxykaur-16-en-19-oate + H2O + NADP+ (EC 1.14.13.79)
   no enzyme is linked to this step in the database
5. ent-7α-hydroxykaur-16-en-19-oate + NADPH + H+ + dioxygen => gibberellin A12-aldehyde + NADP+ + 2 H2O (EC 1.14.13.79)
   no enzyme is linked to this step in the database
6. gibberellin A12-aldehyde + NADPH + dioxygen => gibberellin A12 + NADP+ + H2O (EC 1.14.13.79)
   no enzyme is linked to this step in the database

Genes (2): Vitvi18g04201, Vitvi00g04654

Pathway name: GA12 biosynthesis

Identifier: PWY-5034
Synonyms: gibberellin A12 biosynthesis
Pathway class: Gibberellin and Gibberellin Precursor Biosynthesis
Part of: superpathway of gibberellin GA12 biosynthesis
Linked pathways: gibberellin A12 -> gibberellin biosynthesis I (non C-3, non C-13 hydroxylation) -> gibberellin biosynthesis II (early C-3 hydroxylation) -> gibberellin biosynthesis III (early C-13 hydroxylation); ent-kaurene -> ent-kaurene biosynthesis I
Evidence in the reference record: experimental
References: PMID 12805613

Summary (from the reference record of this pathway):
General information: The conversion of ent-kaurene into GA12 is the second step in the gibberellin biosynthesis pathway. In higher plants, this process occurs in the endoplasmic reticulum. This conversion requires six oxidation steps performed by two multifunctional enzymes: ent-kaurene oxidase, a membrane-associated cytochrome P450 monooxygenase and ent-kaurenoic acid oxidase another P450. The former catalyzes the sequential oxidation of the C-19 methyl group of ent-kaurene via the alcohol and the aldehyde to the carboxylic acid ent-kaurenoic acid; the latter catalyzes the triple oxidation of ent-kaurenoic acid first on C-7, then on C-6 (this step involves the contraction of ring B from six C atoms to five, thereby transforming the ent-kaurane carbon skeleton to the ent-gibberellane structure) and C-7 again to form GA12. GA12 is a branch point gibberellin in higher plants, further undergoing various oxidations and cyclizations to form the whole spectrum of gibberellins.
